# Protein export - Pseudoduganella plicata
KEGG pathway mpli03060
Organism: Pseudoduganella plicata (Prokaryotes > Bacteria > Betaproteobacteria > Pseudoduganella)
Derived from the reference map by orthology, which does not show that the pathway is active here.
Class: Genetic Information Processing > Folding, sorting and degradation

Genes:
* secY (E1742_18550): preprotein translocase subunit SecY [K03076]
* secE (E1742_18160): preprotein translocase subunit SecE [K03073]
* secG (E1742_07660): preprotein translocase subunit SecG [K03075]
* secD (E1742_14630): protein translocase subunit SecD [K03072]
* secF (E1742_14625): protein translocase subunit SecF [K03074]
* yajC (E1742_14635): preprotein translocase subunit YajC [K03210]
* yidC (E1742_17530): membrane protein insertase YidC [K03217]
* secA (E1742_21085): preprotein translocase subunit SecA [K03070; EC 7.4.2.8]
* secB (E1742_17855): protein-export chaperone SecB [K03071]
* E1742_12475: signal recognition particle protein [K03106; EC 3.6.5.4]
* ffs (E1742_24335): signal recognition particle sRNA small type [K01983]
* ftsY (E1742_20895): signal recognition particle-docking protein FtsY [K03110]
* tatA (E1742_16890): Sec-independent protein translocase subunit TatA [K03116]
* tatB (E1742_16895): Sec-independent protein translocase subunit TatB [K03117]
* tatC (E1742_16900): twin-arginine translocase subunit TatC [K03118]
* lepB (E1742_06590): signal peptidase I [K03100; EC 3.4.21.89]
* lepB (E1742_20840): signal peptidase I [K03100; EC 3.4.21.89]
* E1742_10180: lipoprotein signal peptidase [K03101; EC 3.4.23.36]
